EMBL GEMs Amycolatopsis australiensis DSM 44671: Histidine metabolism
Organism: Amycolatopsis australiensis DSM 44671
16 reactions and 22 genes.
The model file names no subsystems; reactions are grouped by the subsystem or pathway that their identifiers have in BiGG, VMH, KEGG or MetaCyc, so a group may be only a fragment of its pathway.

1. Allantoate amidinohydrolase  reversible, EC 3.5.3.4
   Allantoate + H2O <=> (-)-Ureidoglycolate + Urea  (cytosol)
   Genes: WP_072480981.1

2. Phosphoribosylpyrophosphate synthetase, EC 2.7.6.1
   ATP + Alpha-D-Ribose 5-phosphate <=> AMP + H+ + 5-Phospho-alpha-D-ribose 1-diphosphate  (cytosol)
   Genes: WP_072475268.1 or WP_072476297.1

3. ATP phosphoribosyltransferase, EC 2.4.2.17
   ATP + 5-Phospho-alpha-D-ribose 1-diphosphate => Diphosphate + 1-(5-Phosphoribosyl)-ATP  (cytosol)
   Genes: WP_072478819.1

4. Phosphoribosyl-ATP pyrophosphatase, EC 3.6.1.31
   H2O + 1-(5-Phosphoribosyl)-ATP => H+ + Diphosphate + 1-(5-Phosphoribosyl)-AMP  (cytosol)
   Genes: WP_043784093.1

5. Phosphoribosyl-AMP cyclohydrolase, EC 3.5.4.19
   H2O + 1-(5-Phosphoribosyl)-AMP => 1-(5-Phosphoribosyl)-5-[(5-phosphoribosylamino)methylideneamino]imidazole-4-carboxamide  (cytosol)
   Genes: WP_072480698.1

6. 1-(5-phosphoribosyl)-5-[(5-phosphoribosylamino)methylideneamino)imidazole-4-carboxamide isomerase, EC 5.3.1.16
   1-(5-Phosphoribosyl)-5-[(5-phosphoribosylamino)methylideneamino]imidazole-4-carboxamide <=> 5-[(5-phospho-1-deoxyribulos-1-ylamino)methylideneamino]-1-(5-phosphoribosyl)imidazole-4-carboxamide  (cytosol)
   Genes: WP_072480715.1

7. Imidazole-glycerol-3-phosphate synthase, EC 4.1.3.-
   L-Glutamine + 5-[(5-phospho-1-deoxyribulos-1-ylamino)methylideneamino]-1-(5-phosphoribosyl)imidazole-4-carboxamide => 5-Amino-1-(5-Phospho-D-ribosyl)imidazole-4-carboxamide + D-erythro-1-(Imidazol-4-yl)glycerol 3-phosphate + L-Glutamate + H+  (cytosol)
   Genes: WP_072480700.1

8. Imidazoleglycerol-phosphate dehydratase, EC 4.2.1.19
   D-erythro-1-(Imidazol-4-yl)glycerol 3-phosphate => H2O + 3-(Imidazol-4-yl)-2-oxopropyl phosphate  (cytosol)
   Genes: WP_072480730.1

9. Histidinol-phosphate transaminase, EC 2.6.1.9
   L-Glutamate + 3-(Imidazol-4-yl)-2-oxopropyl phosphate => 2-Oxoglutarate + L-Histidinol phosphate  (cytosol)
   Genes: WP_072475092.1 or WP_072477084.1 or WP_072480731.1

10. Histidinol-phosphatase, EC 3.1.3.15
   H2O + L-Histidinol phosphate => L-Histidinol + Phosphate  (cytosol)
   Genes: WP_072476185.1 or WP_072479271.1

11. Histidinol dehydrogenase, EC 1.1.1.23
   H2O + L-Histidinol + 2 Nicotinamide adenine dinucleotide => 3 H+ + L-Histidine + 2 Nicotinamide adenine dinucleotide - reduced  (cytosol)
   Genes: WP_072480732.1

12. Histidase r, EC 4.3.1.3
   L-Histidine => Ammonium + Urocanate  (cytosol)
   Genes: WP_072474941.1 or WP_072480548.1 or WP_072481544.1

13. Urocanase, EC 4.2.1.49
   H2O + Urocanate => 4-Imidazolone-5-propanoate  (cytosol)
   Genes: WP_072481543.1

14. Imidazolonepropionase, EC 3.5.2.7
   H2O + 4-Imidazolone-5-propanoate => H+ + N-Formimidoyl-L-glutamate  (cytosol)
   Genes: WP_072481540.1 or WP_072481885.1

15. FORGLUIH, EC 3.5.3.13
   2 H+ + H2O + N-Formimidoyl-L-glutamate => Ammonia + N-Formyl-L-glutamate  (cytosol)
   Genes: WP_072481541.1

16. N-Formyl-L-glutamate amidohydrolase, EC 3.5.1.68
   H2O + N-Formyl-L-glutamate => Formate + L-Glutamate + 2 H+  (cytosol)